# Cysteine and methionine metabolism - Pseudopropionibacterium propionicum
KEGG pathway ppc00270
Organism: Pseudopropionibacterium propionicum (Prokaryotes > Bacteria > Actinomycetota > Arachnia)
Projected from a reference pathway through KEGG orthologs, so not all of it need apply to this organism.
Class: Metabolism > Amino acid metabolism

[Methionine biosynthesis, aspartate => homoserine => methionine (module M00017, complete in this genome)]
1) L-Aspartate => 4-Phospho-L-aspartate. ATP + L-Aspartate <=> ADP + 4-Phospho-L-aspartate (R00480, EC 2.7.2.4). Catalysed by aspartate kinase: lysC (HMPREF9154_2868).
2) 4-Phospho-L-aspartate => L-Aspartate 4-semialdehyde. L-Aspartate 4-semialdehyde + Orthophosphate + NADP+ <=> 4-Phospho-L-aspartate + NADPH + H+ (R02291, EC 1.2.1.11). Catalysed by aspartate-semialdehyde dehydrogenase: asd (HMPREF9154_0440).
3) L-Aspartate 4-semialdehyde <=> L-Homoserine. L-Homoserine + NAD+ <=> L-Aspartate 4-semialdehyde + NADH + H+ (R01773, EC 1.1.1.3). Catalysed by homoserine dehydrogenase: hom (HMPREF9154_1405). Alternatively: L-Homoserine + NADP+ <=> L-Aspartate 4-semialdehyde + NADPH + H+ (R01775, EC 1.1.1.3). Catalysed by homoserine dehydrogenase: hom.
4) L-Homoserine <=> O-Succinyl-L-homoserine. Succinyl-CoA + L-Homoserine <=> CoA + O-Succinyl-L-homoserine (R01777, EC 2.3.1.46). Catalysed by homoserine O-acetyltransferase/O-succinyltransferase: metX (HMPREF9154_1589).
5) O-Succinyl-L-homoserine => L-Cystathionine. O-Succinyl-L-homoserine + L-Cysteine <=> L-Cystathionine + Succinate (R03260, EC 2.5.1.48). Catalysed by cystathionine gamma-synthase: HMPREF9154_0718.
6) From the product of step 3: L-Homoserine => O-Phospho-L-homoserine. ATP + L-Homoserine <=> ADP + O-Phospho-L-homoserine (R01771, EC 2.7.1.39). Catalysed by homoserine kinase: thrB (HMPREF9154_1406).
7) O-Phospho-L-homoserine => L-Cystathionine. Reaction R13363. No gene is listed for this step.
8) L-Cystathionine => L-Homocysteine. L-Cystathionine + H2O <=> L-Homocysteine + Ammonia + Pyruvate (R01286, EC 4.4.1.13). Catalysed by cysteine-S-conjugate beta-lyase: HMPREF9154_2862.
9) L-Homocysteine => L-Methionine. 5-Methyltetrahydrofolate + L-Homocysteine <=> Tetrahydrofolate + L-Methionine (R00946, EC 2.1.1.13). Catalysed by 5-methyltetrahydrofolate--homocysteine methyltransferase: metH (HMPREF9154_1608).

[Cysteine biosynthesis, serine => cysteine (module M00021, complete in this genome)]
1) L-Serine <=> O-Acetyl-L-serine. L-Serine + Acetyl-CoA <=> O-Acetyl-L-serine + CoA (R00586, EC 2.3.1.30). Catalysed by serine O-acetyltransferase: cysE (HMPREF9154_0931).
2) O-Acetyl-L-serine + Hydrogen sulfide => L-Cysteine. O-Acetyl-L-serine + Hydrogen sulfide <=> L-Cysteine + Acetate (R00897, EC 2.5.1.47). Catalysed by cysteine synthase: cysK (HMPREF9154_2131).

[Methionine degradation (module M00035, partly present)]
1) L-Methionine => S-Adenosyl-L-methionine. Orthophosphate + Diphosphate + S-Adenosyl-L-methionine <=> ATP + L-Methionine + H2O (R00177, EC 2.5.1.6). Catalysed by S-adenosylmethionine synthetase: metK (HMPREF9154_1618).
2) S-Adenosyl-L-methionine => S-Adenosyl-L-homocysteine. S-Adenosyl-L-methionine + DNA cytosine <=> S-Adenosyl-L-homocysteine + 5-Methylcytosine in DNA (R04858, EC 2.1.1.37). Catalysed by DNA (cytosine-5)-methyltransferase 1: HMPREF9154_2669.
3) S-Adenosyl-L-homocysteine => L-Homocysteine. S-Adenosyl-L-homocysteine + H2O <=> Adenosine + L-Homocysteine (R00192, EC 3.13.2.1). Catalysed by adenosylhomocysteinase: ahcY (HMPREF9154_0965).
4) L-Serine + L-Homocysteine => L-Cystathionine. Reaction R01290. No gene is listed for this step.

[Further reactions]
4-Methylthio-2-oxobutanoic acid => L-Methionine. 4-Methylthio-2-oxobutanoic acid + L-Glutamate <=> L-Methionine + 2-Oxoglutarate (R07396, EC 2.6.1.57). Catalysed by aromatic-amino-acid transaminase: HMPREF9154_1944.
L-Homoserine => O-Acetyl-L-homoserine. Acetyl-CoA + L-Homoserine <=> CoA + O-Acetyl-L-homoserine (R01776, EC 2.3.1.31). Catalysed by homoserine O-acetyltransferase/O-succinyltransferase: metX.
O-Acetyl-L-homoserine => L-Homocysteine. O-Acetyl-L-homoserine + Thiosulfate + Thioredoxin + H+ <=> L-Homocysteine + Sulfite + Thioredoxin disulfide + Acetate (R02026). Catalysed by cystathionine gamma-synthase: HMPREF9154_0718.
O-Acetyl-L-homoserine => L-Cystathionine. O-Acetyl-L-homoserine + L-Cysteine <=> L-Cystathionine + Acetate (R03217, EC 2.5.1.48). Catalysed by cystathionine gamma-synthase: HMPREF9154_0718.
O-Succinyl-L-homoserine => 2-Oxobutanoate. O-Succinyl-L-homoserine + H2O <=> 2-Oxobutanoate + Succinate + Ammonia (R00999, EC 2.5.1.48). Catalysed by cystathionine gamma-synthase: HMPREF9154_0718.
2-Oxobutanoate <=> (S)-2-Aminobutanoate. (S)-2-Aminobutanoate + 2-Oxoglutarate <=> 2-Oxobutanoate + L-Glutamate (R10991, EC 2.6.1.42). Catalysed by branched-chain amino acid aminotransferase: ilvE_1 (HMPREF9154_2147), ilvE_2 (HMPREF9154_3102).
O-Succinyl-L-homoserine => L-Homocysteine. O-Succinyl-L-homoserine + Hydrogen sulfide <=> L-Homocysteine + Succinate (R01288, EC 2.5.1.48). Catalysed by cystathionine gamma-synthase: HMPREF9154_0718.
L-Cysteine <=> Pyruvate. L-Cysteine + H2O <=> Hydrogen sulfide + Pyruvate + Ammonia (R00782, EC 4.4.1.13). Catalysed by cysteine-S-conjugate beta-lyase: HMPREF9154_2862.
Mercaptopyruvate => 3-Mercaptolactate. 3-Mercaptolactate + NAD+ <=> Mercaptopyruvate + NADH + H+ (R03104, EC 1.1.1.27). Catalysed by L-lactate dehydrogenase: HMPREF9154_0569.
Mercaptopyruvate => Pyruvate. Mercaptopyruvate + Thioredoxin <=> Hydrogen sulfide + Pyruvate + Thioredoxin disulfide (R03105, EC 2.8.1.2). Catalysed by thiosulfate/3-mercaptopyruvate sulfurtransferase: HMPREF9154_1600.
L-Cystine => Thiocysteine. L-Cystine + H2O <=> Pyruvate + Ammonia + Thiocysteine (R02408, EC 4.4.1.13). Catalysed by cysteine-S-conjugate beta-lyase: HMPREF9154_2862.
L-Serine => Dehydroalanine. L-Serine <=> Dehydroalanine + H2O (R00590, EC 4.3.1.17). Catalysed by L-serine dehydratase: HMPREF9154_1779.
O-Phospho-L-serine <=> 3-Phosphonooxypyruvate. O-Phospho-L-serine + 2-Oxoglutarate <=> 3-Phosphonooxypyruvate + L-Glutamate (R04173, EC 2.6.1.52). Catalysed by phosphoserine aminotransferase: HMPREF9154_0745.
3-Phosphonooxypyruvate <=> 3-Phospho-D-glycerate. 3-Phospho-D-glycerate + NAD+ <=> 3-Phosphonooxypyruvate + NADH + H+ (R01513, EC 1.1.1.95). Catalysed by D-3-phosphoglycerate dehydrogenase / 2-oxoglutarate reductase: serA (HMPREF9154_1390).
O-Phospho-L-serine => L-Cysteine. O-Phospho-L-serine + Hydrogen sulfide <=> L-Cysteine + Orthophosphate (R07274, EC 2.5.1.47). Catalysed by cysteine synthase: cysK.
(2R)-3-Sulfolactate <=> 3-Sulfopyruvate. (2R)-3-Sulfolactate + NAD+ <=> 3-Sulfopyruvate + NADH + H+ (R07136, EC 1.1.1.37). Catalysed by malate dehydrogenase: mdh_1 (HMPREF9154_2106), mdh_2 (HMPREF9154_2991).

[Modules complete in this genome]
Cysteine biosynthesis, serine => cysteine (M00021)
Methionine biosynthesis, aspartate => homoserine => methionine (M00017)
